Solute transport > carrier-mediated transport > VIT family > metal cation transporter (VIT)
Trifolium pratense, MapMan bin assignment (PLAZA 5.0)

Identifier: 24.2.12.1
Parent bin: Solute transport > carrier-mediated transport > VIT family

Genes assigned to this bin (2):
- TPR.G37743
- TPR.G19268
